Nucleotide metabolism > pyrimidines > de novo biosynthesis > CTP synthetase
Eragrostis curvula, MapMan bin assignment (PLAZA 5.0)

Identifier: 6.2.1.6
Parent bin: Nucleotide metabolism > pyrimidines > de novo biosynthesis

Genes assigned to this bin (5):
EJB05_01144, EJB05_17632, EJB05_17844, EJB05_36402, EJB05_36461
